One subsystem of Gallimonas_merdigallinarum_corn_gapFilled_adapted (ParkinsonLab/Chicken_microbiome), a genome-scale metabolic model of Candidatus Gallimonas merdigallinarum: 3 reactions.

1. L-Leucine:2-oxoglutarate aminotransferase, EC 2.6.1.6, 2.6.1.42
   2-Oxoglutarate + L-Leucine ⇌ L-Glutamate + 4MOP  (cytosol)
   KEGG R01090; MetaNetX MNXR96229

2. L-Valine:2-oxoglutarate aminotransferase, EC 2.6.1.6, 2.6.1.42
   2-Oxoglutarate + L-Valine ⇌ L-Glutamate + 3-Methyl-2-oxobutanoate  (cytosol)
   KEGG R01214; MetaNetX MNXR96230

3. L-Isoleucine:2-oxoglutarate aminotransferase, EC 2.6.1.6, 2.6.1.42
   2-Oxoglutarate + L-Isoleucine ⇌ L-Glutamate + 3MOP  (cytosol)
   KEGG R02199; MetaNetX MNXR96228

Subsystem: L-leucine degradation IV (Stickland reaction)